# Protein translocation > mitochondrion > outer mitochondrion membrane TOM translocation system

Organism: Oropetium thomaeum
Source: MapMan bin assignment (PLAZA 5.0)

Protein translocation > mitochondrion > outer mitochondrion membrane TOM translocation system > component Tom5 (1):
Ot_Chr4_gn35590

Protein translocation > mitochondrion > outer mitochondrion membrane TOM translocation system > component Tom6 (1):
Ot_Chr4_g08440

Protein translocation > mitochondrion > outer mitochondrion membrane TOM translocation system > component Tom7 (1):
Ot_Chr3_g19532

Protein translocation > mitochondrion > outer mitochondrion membrane TOM translocation system > component Tom22 (1):
Ot_Chr3_gn34234

Protein translocation > mitochondrion > outer mitochondrion membrane TOM translocation system > component Tom20 (1):
Ot_Chr3_gn33785

Protein translocation > mitochondrion > outer mitochondrion membrane TOM translocation system > component Tom40 (2):
Ot_Chr4_g01186, Ot_Chr3_gn34154

Protein translocation > mitochondrion > outer mitochondrion membrane TOM translocation system > component OM64 (1):
Ot_Chr1_gn31369

Identifier: 23.2.1
Parent bin: Protein translocation > mitochondrion
Child terms with annotated genes: Protein translocation > mitochondrion > outer mitochondrion membrane TOM translocation system > component Tom5 (1); Protein translocation > mitochondrion > outer mitochondrion membrane TOM translocation system > component Tom6 (1); Protein translocation > mitochondrion > outer mitochondrion membrane TOM translocation system > component Tom7 (1); Protein translocation > mitochondrion > outer mitochondrion membrane TOM translocation system > component Tom22 (1); Protein translocation > mitochondrion > outer mitochondrion membrane TOM translocation system > component Tom20 (1); Protein translocation > mitochondrion > outer mitochondrion membrane TOM translocation system > component Tom40 (2); Protein translocation > mitochondrion > outer mitochondrion membrane TOM translocation system > component OM64 (1)
